Organism: Fragaria vesca
Source: MapMan bin assignment (PLAZA 5.0)

Genes assigned to this bin (1):
- FvH4_4g25080

MapMan bin: Photosynthesis > photophosphorylation > photosystem II > PS-II complex > component PsbY
Identifier: 1.1.1.2.13
Parent bin: Photosynthesis > photophosphorylation > photosystem II > PS-II complex
